Organism: Gallus gallus

Inferred computationally, by protein orthology, from the curated human pathway; names of forms and residue numbers follow that pathway's proteins.

Steps, following the curated links (steps without a link are placed after those that make their inputs):

Step 1. PDE6 hydrolyses cGMP to GMP
H2O + cGMP => GMP
Takes place in: cytosol
Enzyme or catalyst: GNAT1-GTP:PDE6 [photoreceptor disc membrane], 3',5'-cyclic-GMP phosphodiesterase activity (EC 3.1.4.35)
Where:
  cGMP = 3',5'-cyclic GMP(1-)
  GMP = guanosine 5'-monophosphate(2-)
  GNAT1-GTP:PDE6 = complex of PDE6, GNAT1-GTP
  PDE6 = complex of PDE6B(1-851) (PDE6b), Ghost homologue of PDE6A(2-860), 2 PDE6G
  GNAT1-GTP = complex of GTP, N-ACYL-GNAT1
  N-ACYL-GNAT1 = any of N-(C12:0)-GNAT1, N-(C14:1)-GNAT1, N-(C14:2)-GNAT1, N-(C14:0)-GNAT1
  N-(C12:0)-GNAT1: with modified glycine residue at 2
  N-(C14:1)-GNAT1: with N-(cis-delta 5)-tetradecaenoylglycine at 2
  N-(C14:2)-GNAT1: with N-(cis,cis-delta 5,delta 8)-tetradecadienoylglycine at 2
  N-(C14:0)-GNAT1: with N-myristoylglycine at 2
Evidence (PubMed): 8913594, 4359491, 4366891, 2473195, 1722240, 2837463, 1720239, 2155175, 2161380, 4361997, 2835761
Leads to: step 2

Step 2. cGMP dissociates from CNG channels
cGMP:CNG channel [plasma membrane] => CNG channel [plasma membrane] + cGMP [cytosol]
Where:
  cGMP:CNG channel = complex of CNG channel, cGMP
  CNG channel = complex of A0A8V0ZJZ3, 3 CNGA1
Evidence (PubMed): 1379636, 2467600, 8382952, 7682292

Step 3. cGMP:CNG transports Na+ and Ca2+ into the rod outer segment
Na+ [extracellular region] + Ca2+ [extracellular region] => Ca2+ [cytosol] + Na+ [cytosol]
Enzyme or catalyst: cGMP:CNG channel [plasma membrane], intracellularly cyclic nucleotide-activated monoatomic cation channel activity
Evidence (PubMed): 12467591, 1379636, 12467592, 2422346, 2457685, 12432397, 2578616, 16460277, 7682292

Step 4. Rhodopsin activation
Photon [extracellular region] + 11c-retinyl-RHO [photoreceptor disc membrane] => at-retinyl-RHO [photoreceptor disc membrane]
Where:
  11c-retinyl-RHO: with N6-(11-cis)-retinylidene-L-lysine at 296
  at-retinyl-RHO: with N6-retinylidene-L-lysine at 296
Evidence (PubMed): 1925597, 6512705, 5315589, 20192770, 6589631, 6288450, 6342691, 6679757
Follows, from another pathway: 11-cis-retinal binds to rhodopsin
Leads on, in another pathway, to: GRK1,4,7 phosphorylate MII to p-MII

Participating genes (6): A0A8V0ZJZ3, CNGA1, GNAT1, PDE6G, PDE6b, RHO

These steps make up the pathway: Activation of the phototransduction cascade
Reactome R-GGA-2485179; GO: G protein-coupled opsin signaling pathway (GO:0016056)

Parent pathway: The phototransduction cascade

Evidence (PubMed): 22658984, 8382952, 20430952